# RNA biosynthesis > transcriptional regulation > transcription factor (GeBP)

Organism: Elaeis guineensis
Source: MapMan bin assignment (PLAZA 5.0)

Genes assigned to this bin (7):
- p5.00_sc02620_p0001
- p5.00_sc00031_p0122
- p5.00_sc00060_p0104
- p5.00_sc00058_p0107
- p5.00_sc00005_p0048
- p5.00_sc00010_p0007
- p5.00_sc00148_p0030

Identifier: 15.5.28
Parent bin: RNA biosynthesis > transcriptional regulation
